MapMan bin: Carbohydrate metabolism > starch metabolism > biosynthesis > starch synthase activities > starch synthase (SSI)
Species: Triticum dicoccoides
Database: MapMan bin assignment (PLAZA 5.0)
Identifier: 3.2.2.4.1
Parent bin: Carbohydrate metabolism > starch metabolism > biosynthesis > starch synthase activities

Genes assigned to this bin (1):
- TRIDC7BG002820
